[NiFe] hydrogenase maturation in Campylobacter pinnipediorum subsp. caledonicus

Class: Protein modification. Proteins placed by automatic annotation (unreviewed entries).

Member. Genes: hypF (CPIN18021_0646, A0A1S6U712)
  C-terminal L-cysteinyl-[HypE protein] + carbamoyl phosphate + ATP + H2O = C-terminal S-carboxamide-L-cysteinyl-[HypE protein] + AMP + phosphate + diphosphate + H(+) [RHEA:55636]
